L-arginine biosynthesis in Clostridium drakei

Class: Amino-acid biosynthesis. Proteins placed by automatic annotation (unreviewed entries).

Sub-pathway: N(2)-acetyl-L-ornithine from L-glutamate
Step 2 of 4: acetylglutamate kinase (EC 2.7.2.8). Genes: argB (B9W14_04790, A0A2U8DMC4)
  N-acetyl-L-glutamate + ATP = N-acetyl-L-glutamyl 5-phosphate + ADP [RHEA:14629]
Step 3 of 4: N-acetyl-gamma-glutamyl-phosphate reductase (EC 1.2.1.38). Genes: argC (B9W14_04785, A0A2U8DNS9)
  N-acetyl-L-glutamate 5-semialdehyde + phosphate + NADP(+) = N-acetyl-L-glutamyl 5-phosphate + NADPH + H(+) [RHEA:21588]
Step 4 of 4: acetylornithine transaminase (EC 2.6.1.11). Genes: argD (B9W14_04795, A0A2U8DNN3)
  N(2)-acetyl-L-ornithine + 2-oxoglutarate = N-acetyl-L-glutamate 5-semialdehyde + L-glutamate [RHEA:18049]

Sub-pathway: carbamoyl phosphate from bicarbonate
Step 1 of 1: carbamoyl-phosphate synthase (glutamine-hydrolyzing) (EC 6.3.5.5). Genes: carA (B9W14_14270, A0A2U8DSL7), carA (B9W14_21715, A0A2U8DW26)
  hydrogencarbonate + L-glutamine + 2 ATP + H2O = carbamoyl phosphate + L-glutamate + 2 ADP + phosphate + 2 H(+) [RHEA:18633]
  L-glutamine + H2O = L-glutamate + NH4(+) [RHEA:15889]
Step 1 of 1: carbamoyl-phosphate synthase (glutamine-hydrolyzing) (EC 6.3.5.5); carbamoyl-phosphate synthase (ammonia) (EC 6.3.4.16). Genes: carB (B9W14_14265, A0A2U8DSK1), carB (B9W14_21710, A0A2U8DWA2)
  hydrogencarbonate + L-glutamine + 2 ATP + H2O = carbamoyl phosphate + L-glutamate + 2 ADP + phosphate + 2 H(+) [RHEA:18633]
  hydrogencarbonate + NH4(+) + 2 ATP = carbamoyl phosphate + 2 ADP + phosphate + 2 H(+) [RHEA:18029]

Sub-pathway: L-arginine from L-ornithine and carbamoyl phosphate
Step 2 of 3: argininosuccinate synthase (EC 6.3.4.5). Genes: argG (B9W14_01325, A0A2U8DK93)
  L-citrulline + L-aspartate + ATP = 2-(N(omega)-L-arginino)succinate + AMP + diphosphate + H(+) [RHEA:10932]
Step 3 of 3: argininosuccinate lyase (EC 4.3.2.1). Genes: argH (B9W14_01330, A0A2U8DL83)
  2-(N(omega)-L-arginino)succinate = fumarate + L-arginine [RHEA:24020]

Not placed at a step:
Other members. Genes: argR (B9W14_04585, A0A2U8DM78), argR (B9W14_04590, A0A2U8DNJ6)
